Organism: Zea mays
Source: MapMan bin assignment (PLAZA 5.0)

Genes assigned to this bin (18):
- LOC100193169 (uncharacterized LOC100193169)
- LOC100281288 (uncharacterized LOC100281288)
- LOC100193706
- LOC100191903 (uncharacterized LOC100191903)
- LOC103647918 (tubby-like F-box protein 11)
- LOC103630411 (uncharacterized LOC103630411)
- Zm00001eb383020
- LOC100193930 (uncharacterized LOC100193930)
- Zm00001eb123760
- LOC100281492 (uncharacterized LOC100281492)
- LOC100282475 (tubby protein)
- LOC100501242 (uncharacterized LOC100501242)
- LOC100284076 (uncharacterized LOC100284076)
- LOC103640206 (tubby-like F-box protein 11)
- LOC100273081 (Tubby-like F-box protein 7)
- LOC100273859 (uncharacterized LOC100273859)
- LOC100191954 (Tubby-like F-box protein 6)
- Zm00001eb110950

MapMan bin: RNA biosynthesis > transcriptional regulation > transcription factor (TUB)
Identifier: 15.5.21
Parent bin: RNA biosynthesis > transcriptional regulation
